EMBL GEMs Streptomyces lydicus 103: Arginine and proline metabolism
Organism: Streptomyces lydicus 103
40 reactions and 49 genes.
The model file names no subsystems; reactions are grouped by the subsystem or pathway that their identifiers have in BiGG, VMH, KEGG or MetaCyc, so a group may be only a fragment of its pathway.

- N2-Acetyl-L-ornithine + H2O -> Acetate + Ornithine in the cytosol. Acetylornithine deacetylase (EC 3.5.1.16), encoded by WP_069568696.1.
- Carbamoyl phosphate + Ornithine <-> L-Citrulline + H+ + Phosphate in the cytosol. Ornithine carbamoyltransferase (EC 2.1.3.3), encoded by WP_069571416.1.
- L-Aspartate + ATP + L-Citrulline -> AMP + N(omega)-(L-Arginino)succinate + H+ + Diphosphate in the cytosol. Argininosuccinate synthase (EC 6.3.4.5), encoded by WP_069568791.1 or WP_069570058.1.
- N(omega)-(L-Arginino)succinate <-> L-Arginine + Fumarate in the cytosol. Argininosuccinate lyase (EC 4.3.2.1), encoded by WP_069568792.1 or WP_069570058.1.
- L-Arginine + H+ -> Agmatine + CO2 in the cytosol. Arginine decarboxylase (EC 4.1.1.19), encoded by WP_079145816.1.
- Agmatine + H2O -> Putrescine + Urea in the cytosol. Agmatinase (EC 3.5.3.11), encoded by WP_069567629.1 or WP_069571052.1.
- 2-Oxoglutarate + Putrescine -> 4-Aminobutanal + L-Glutamate in the cytosol. Putrescine Transaminase (EC 2.6.1.82), encoded by WP_069570947.1.
- 4-Aminobutanal + H2O + NAD+ -> 4-Aminobutanoate + 2 H+ + NADH in the cytosol. Aminobutyraldehyde dehydrogenase (EC 1.2.1.3), encoded by WP_069570093.1 or WP_069571644.1 or WP_069572290.1 or WP_069572703.1.
- 4-Aminobutanoate + 2-Oxoglutarate -> L-Glutamate + Succinic semialdehyde in the cytosol. 4-aminobutyrate transaminase (EC 2.6.1.19), encoded by WP_069566918.1 or WP_069571638.1.
- Acetyl-CoA + L-Glutamate -> N-Acetyl-L-glutamate + CoA + H+ in the cytosol. N-acetylglutamate synthase (EC 2.3.1.1), encoded by BXT88_RS21945 or WP_069568787.1.
- N-Acetyl-L-glutamate + ATP -> N-Acetyl-L-glutamyl 5-phosphate + ADP in the cytosol. Acetylglutamate kinase (EC 2.7.2.8), encoded by WP_069568788.1.
- N-Acetyl-L-glutamate 5-semialdehyde + NADP+ + Phosphate <-> N-Acetyl-L-glutamyl 5-phosphate + H+ + NADPH in the cytosol. N-acetyl-g-glutamyl-phosphate reductase (EC 1.2.1.38), encoded by WP_069567192.1 or WP_069568786.1.
- N2-Acetyl-L-ornithine + 2-Oxoglutarate <-> N-Acetyl-L-glutamate 5-semialdehyde + L-Glutamate in the cytosol. Acetylornithine transaminase (EC 2.6.1.11), encoded by WP_069568789.1 or WP_069570947.1.
- N-Acetyl-L-glutamate 5-semialdehyde + H2O -> Acetate + L-Glutamate 5-semialdehyde in the cytosol. N-acetylornithine deacetylase, encoded by WP_069568696.1.
- L-Glutamate 5-semialdehyde -> 1-Pyrroline-5-carboxylate + H+ + H2O in the cytosol. L-glutamate 5-semialdehyde dehydratase (spontaneous), spontaneous (no gene).
- 1-Pyrroline-5-carboxylate + 2 H2O + NAD+ -> L-Glutamate + H+ + NADH in the cytosol. 1-pyrroline-5-carboxylate dehydrogenase (EC 1.5.1.12), encoded by WP_069566774.1 or WP_069571738.1.
- ATP + L-Glutamate -> ADP + L-Glutamate 5-phosphate in the cytosol. Glutamate 5-kinase (EC 2.7.2.11), encoded by WP_079145590.1.
- L-Glutamate 5-phosphate + H+ + NADPH -> L-Glutamate 5-semialdehyde + NADP+ + Phosphate in the cytosol. Glutamate-5-semialdehyde dehydrogenase (EC 1.2.1.41), encoded by WP_069567743.1.
- L-Glutamate 5-phosphate + H+ + NADH -> L-Glutamate 5-semialdehyde + NAD+ + Phosphate in the cytosol. Glutamate 5 semialdehyde dehydrogenase (EC 1.2.1.41), encoded by WP_069567743.1.
- L-Glutamate + 2-keto-4-methylthiobutyrate -> 2-Oxoglutarate + L-Methionine in the cytosol. 2-keto-4-methylthiobutyrate transamination (EC 2.6.1.5, 2.6.1.57), encoded by WP_069571815.1.
- 2-Oxoglutarate + Ornithine -> L-Glutamate + L-Glutamate 5-semialdehyde in the cytosol. Ornithine transaminase (EC 2.6.1.13), encoded by WP_069570947.1 or WP_069572357.1.
- 1-Pyrroline-5-carboxylate + 2 H+ + NADPH -> NADP+ + L-Proline in the cytosol. Pyrroline-5-carboxylate reductase (EC 1.5.1.2), encoded by WP_069572614.1.
- FAD + L-Proline -> 1-Pyrroline-5-carboxylate + FADH2 + H+ in the cytosol. Proline dehydrogenase (EC 1.5.99.8), encoded by WP_069571740.1.
- 1-Pyrroline-5-carboxylate + 2 H+ + NADH -> NAD+ + L-Proline in the cytosol. Pyrroline-5-carboxylate reductase(nadh) (EC 1.5.99.8), encoded by WP_069572614.1.
- H2O + NAD+ + Succinic semialdehyde -> 2 H+ + NADH + Succinate in the cytosol. Succinate-semialdehyde dehydrogenase (NAD) (EC 1.2.1.24), encoded by WP_069566845.1 or WP_069571224.1 or WP_069571635.1 or (WP_069572422.1 and WP_069574040.1).
- H2O + NADP+ + Succinic semialdehyde -> 2 H+ + NADPH + Succinate in the cytosol. Succinate-semialdehyde dehydrogenase (NADP) (EC 1.2.1.79), encoded by WP_069566845.1 or WP_069568649.1 or WP_069571635.1 or WP_069572422.1 or WP_069574040.1 or (WP_069572422.1 and WP_069574040.1).
- S-Adenosylmethioninamine + Putrescine -> 5-Methylthioadenosine + H+ + Spermidine in the cytosol. Spermidine synthase (EC 2.5.1.16), encoded by WP_069566903.1.
- 5-Methylthioadenosine + Phosphate -> Adenine + 5-Methylthio-5-deoxy-D-ribose 1-phosphate in the cytosol. 5  methylthioadenosine phosphorylase (EC 2.4.2.28), encoded by WP_069567234.1 or WP_069571445.1.
- 5-Methylthio-5-deoxy-D-ribose 1-phosphate <-> 5-Methylthio-5-deoxy-D-ribulose 1-phosphate in the cytosol. 5-methylthioribose-1-phosphate isomerase (EC 5.3.1.23), encoded by WP_069567445.1 or WP_069571449.1.
- 5-Methylthio-5-deoxy-D-ribulose 1-phosphate -> H2O + 2,3-diketo-5-methylthio-1-phosphopentane in the cytosol. 5-Methylthio-5-deoxy-D-ribulose 1-phosphate dehydratase (EC 4.2.1.109), no gene assigned.
- 3 H2O + 2,3-diketo-5-methylthio-1-phosphopentane -> Formate + 6 H+ + Phosphate + 2-keto-4-methylthiobutyrate in the cytosol. 2 3 diketo 5 methylthio 1 phosphopentane degradation reaction, no gene assigned.
- ATP + Reduced glutathione + Spermidine -> ADP + Glutathionylspermidine + H+ + Phosphate in the cytosol. Glutathionylspermidine synthetase (EC 6.3.1.8, 6.3.1.9), encoded by WP_069572358.1.
- Glutathionylspermidine + H2O -> Reduced glutathione + Spermidine in the cytosol. Glutathionylspermidine amidase (EC 3.5.1.-, 3.5.1.78), encoded by WP_069572358.1.
- L-Arginine + Pyruvate <-> L-Alanine + 2-Oxoarginine in the cytosol. L Arginine pyruvate transaminase (EC 2.6.1.84), encoded by WP_069570174.1.
- H+ + 2-Oxoarginine -> CO2 + 4-Guanidinobutanal in the cytosol. Oxoarginine decarboxylase (EC 4.1.1.75), encoded by WP_069570099.1.
- H2O + NAD+ + 4-Guanidinobutanal -> 2 H+ + NADH + 4 Guanidinobutanoate in the cytosol. 4 Guanidinobutanoate (EC 1.2.1.54), encoded by WP_069567970.1.
- H2O + 4 Guanidinobutanoate -> 4-Aminobutanoate + Urea in the cytosol. 4-Guanidinobutanoate amidinohydrolase (EC 3.5.3.7), encoded by WP_069567629.1.
- Ornithine -> Ammonium + L-Proline in the cytosol. Ornithine cyclodeaminase (EC 4.3.1.12), encoded by WP_069567865.1 or WP_069570303.1 or WP_069570770.1.
- S-Adenosyl-L-methionine + H+ -> S-Adenosylmethioninamine + CO2 in the cytosol. Adenosylmethionine decarboxylase (EC 4.1.1.50), no gene assigned.
- 2 ATP + L-Glutamine + H2O + Bicarbonate -> 2 ADP + Carbamoyl phosphate + L-Glutamate + 2 H+ + Phosphate in the cytosol. Carbamoyl-phosphate synthase (glutamine-hydrolysing) (EC 6.3.5.5), encoded by WP_069568861.1 or WP_069568862.1.

Genes: WP_069566918.1, WP_069571638.1, WP_069570093.1, WP_069571644.1, WP_069572290.1, WP_069572703.1, WP_069568788.1, BXT88_RS21945, WP_069568787.1, WP_069568696.1, WP_069568789.1, WP_069570947.1, WP_069567629.1, WP_069571052.1, WP_069567192.1, WP_069568786.1, WP_079145816.1, WP_069568792.1, WP_069570058.1, WP_069568791.1, WP_069570174.1, WP_069568861.1, WP_069568862.1, WP_069567743.1, WP_069567970.1, WP_079145590.1, WP_069572358.1, WP_069567234.1, WP_069571445.1, WP_069567445.1, WP_069571449.1, WP_069570099.1, WP_069571416.1, WP_069567865.1, WP_069570303.1, WP_069570770.1, WP_069572357.1, WP_069566774.1, WP_069571738.1, WP_069572614.1, WP_069571740.1, WP_069566903.1, WP_069566845.1, WP_069571224.1, WP_069571635.1, WP_069572422.1, WP_069574040.1, WP_069568649.1, WP_069571815.1